One subsystem of EMBL GEMs Lysobacter defluvii IMMIB APB 9 DSM 18482, a genome-scale metabolic model of Lysobacter defluvii IMMIB APB 9 DSM 18482: 10 reactions and 13 genes.
The model file names no subsystems; reactions are grouped by the subsystem or pathway that their identifiers have in BiGG, VMH, KEGG or MetaCyc, so a group may be only a fragment of its pathway.

reaction | equation | compartment | EC | gene rule | PMID
Oxoglutarate dehydrogenase (dihydrolipoamide S-succinyltransferase) | Coenzyme A + S Succinyldihydrolipoamide => Succinyl-CoA + Dihydrolipoamide | cytosol | 2.3.1.61 | WP_027068769.1 | -
Succinyl-CoA synthetase (ADP-forming) | ATP + Coenzyme A + Succinate <=> ADP + Phosphate + Succinyl-CoA | cytosol | 6.2.1.5 | WP_027070635.1 and WP_027070636.1 | -
Fumarase | Fumarate + H2O <=> L-Malate | cytosol | 4.2.1.2 | WP_027068774.1 or WP_081677746.1 | -
Malate dehydrogenase | L-Malate + Nicotinamide adenine dinucleotide <=> H+ + Nicotinamide adenine dinucleotide - reduced + Oxaloacetate | cytosol | 1.1.1.37 | WP_027070151.1 | -
Citrate synthase | Acetyl-CoA + H2O + Oxaloacetate => Citrate + Coenzyme A + H+ | cytosol | 2.3.3.3 | WP_027069359.1 | -
Aconitase | Citrate <=> Isocitrate | cytosol | 4.2.1.3 | WP_027068834.1 or WP_027068835.1 | -
Aconitase (half-reaction B, Isocitrate hydro-lyase) | Cis-Aconitate + H2O <=> Isocitrate | cytosol | 4.2.1.3 | WP_027068834.1 or WP_027068835.1 | -
Isocitrate dehydrogenase (NADP) | Isocitrate + Nicotinamide adenine dinucleotide phosphate <=> 2-Oxoglutarate + CO2 + Nicotinamide adenine dinucleotide phosphate - reduced | cytosol | 1.1.1.42 | WP_027070396.1 | -
2-Oxogluterate dehydrogenase | 2-Oxoglutarate + Coenzyme A + Nicotinamide adenine dinucleotide => CO2 + Nicotinamide adenine dinucleotide - reduced + Succinyl-CoA | cytosol | 2.3.1.61 | (WP_027068768.1 and WP_027068769.1 and WP_027068770.1) or (WP_027068769.1 and WP_027068770.1 and WP_027069999.1) | -
Aconitase (half-reaction A, Citrate hydro-lyase) | Citrate <=> Cis-Aconitate + H2O | cytosol | 4.2.1.3 | WP_027068834.1 or WP_027068835.1 | -

Subsystem: Citric Acid Cycle